# Protein modification > cysteine disulfide formation > endoplasmic reticulum > protein disulfide isomerase (PDI-M)

Organism: Glycine max
Source: MapMan bin assignment (MapMan store resource 533)

Genes assigned to this bin (2):
- LOC100811253 (protein disulfide isomerase-like 2-3)
- PDIM-1 (protein disulfide isomerse like protein)

Identifier: 18.12.1.2
Parent bin: Protein modification > cysteine disulfide formation > endoplasmic reticulum
